Organism: Mus musculus (translated from human by orthology)

Regulation collected from pathway and interaction resources:
E2f4 (Transcription factor E2F4) regulates transcription of [this gene product] [HTRIdb; PMID 17531812]
Binding partners, no direction known: Gprasp1 [HPRD, SPIKE; PMID 16169070]; Hap1 [HPRD, SPIKE; PMID 16169070, 16713569]; Sh3gl3 [HPRD, SPIKE; PMID 16169070, 16713569]

Target: Crip1
Identifier: P63254
Protein name: Cysteine-rich protein 1